AGORA2 Bacteroides clarus ERR2221286: Lipopolysaccharide biosynthesis
Organism: Bacteroides clarus ERR2221286
30 reactions and 11 genes.

1. 3-deoxy-D-manno-octulosonic-acid 8-phosphate synthease, reversible (KDOPSr), EC 2.5.1.55
   D-Arabinose 5-phosphate + H2O + Phosphoenolpyruvate <=> 3-Deoxy-D-manno-octulosonate 8-phosphate + phosphate  (cytosol)
   Genes: ERR2221286.contigs.RAST.CDS.2777

2. 3-deoxy-manno-octulosonate-8-phosphatase (KDOPP), EC 3.1.3.45
   H2O + 3-Deoxy-D-manno-octulosonate 8-phosphate => 3-Deoxy-D-manno-2-octulosonate + phosphate  (cytosol)
   Genes: ERR2221286.contigs.RAST.CDS.3221 or ERR2221286.contigs.RAST.CDS.2652

3. 3-deoxy-manno-octulosonate cytidylyltransferase (KDOCT2), EC 2.7.7.38
   CTP + 3-Deoxy-D-manno-2-octulosonate => CMP-3-deoxy-D-manno-octulosonate + Diphosphate  (cytosol)
   Genes: ERR2221286.contigs.RAST.CDS.2294

4. 3-deoxy-D-manno-octulosonic acid transferase (CDOSKT), EC 2.4.99.13
   CMP-3-deoxy-D-manno-octulosonate + KDO-lipid IV(A) <=> CMP + H+ + KDO(2)-lipid IV(A)  (cytosol)
   Genes: ERR2221286.contigs.RAST.CDS.3327

5. Endotoxin Synthesis (lauroyl transferase) (EDTXS1), EC 2.3.1.-
   Dodecanoyl-ACP (n-C12:0ACP) + KDO(2)-lipid IV(A) => acyl carrier protein + KDO(2)-lipid IV(A) with laurate  (cytosol)
   Genes: ERR2221286.contigs.RAST.CDS.1962

6. Endotoxin Synthesis (myristoyl transferase) (EDTXS2), EC 2.3.1.-
   KDO(2)-lipid IV(A) with laurate + Myristoyl-ACP (n-C14:0ACP) => acyl carrier protein + KDO(2)-lipid (A)  (cytosol)

7. heptosyltransferase I (LPS core synthesis) (HEPT1), EC 2.4.1.-
   ADP-L-glycero-D-manno-heptose + KDO(2)-lipid (A) => ADP + H+ + heptosyl-kdo2-lipidA  (cytosol)

8. heptosyltransferase II (LPS core synthesis) (HEPT2), EC 2.4.1.-
   ADP-L-glycero-D-manno-heptose + heptosyl-kdo2-lipidA => ADP + H+ + heptosyl-heptosyl-kdo2-lipidA  (cytosol)

9. LPS heptose kinase I (LPS core synthesis) (HEPK1), EC 2.7.1.166
   ATP + heptosyl-heptosyl-kdo2-lipidA => ADP + H+ + phospho-heptosyl-heptosyl-kdo2-lipidA  (cytosol)

10. heptosyltransferase III (LPS core synthesis) (HEPT3), EC 2.4.1.-
   ADP-L-glycero-D-manno-heptose + phospho-heptosyl-heptosyl-kdo2-lipidA => ADP + H+ + heptosyl-phospho-heptosyl-heptosyl-kdo2-lipidA  (cytosol)

11. LPS heptose kinase II (LPS core synthesis) (HEPK2), EC 2.7.1.167
   ATP + heptosyl-phospho-heptosyl-heptosyl-kdo2-lipidA => ADP + H+ + phospho-heptosyl-phospho-heptosyl-heptosyl-kdo2-lipidA  (cytosol)

12. 3-deoxy-D-manno-octulosonic acid transferase III (LPS core biosynthesis) (MOAT3C), EC 2.4.99.12
   CMP-3-deoxy-D-manno-octulosonate + phospho-heptosyl-phospho-heptosyl-heptosyl-kdo2-lipidA => CMP + H+ + kdo-phospho-heptosyl-phospho-heptosyl-heptosyl-kdo2-lipidA  (cytosol)

13. rhamnosyltransferase I (LPS core biosynthesis) (RHAT1), EC 2.4.1.-
   dTDP-L-rhamnose + kdo-phospho-heptosyl-phospho-heptosyl-heptosyl-kdo2-lipidA => dTDP + H+ + inner core oligosaccharide lipid A (E coli)  (cytosol)

14. glucosyltransferase I (LPS core synthesis) (GLCTR1), EC 2.4.1.-
   inner core oligosaccharide lipid A (E coli) + UDPglucose => glucosyl-inner core oligosaccharide lipid A + H+ + UDP  (cytosol)

15. galactosyltransferase I (LPS core synthesis) (GALT1), EC 2.4.1.-
   glucosyl-inner core oligosaccharide lipid A + UDPglucose => galactosyl-glucosyl-inner core oligosaccharide lipid A + H+ + UDP  (cytosol)

16. glucosyltransferase II (LPS core synthesis) (GLCTR2), EC 2.4.1.-
   galactosyl-glucosyl-inner core oligosaccharide lipid A + UDPglucose => glucosyl-galactosyl-glucosyl-inner core oligosaccharide lipid A + H+ + UDP  (cytosol)

17. glucosyltransferase III (LPS core synthesis) (GLCTR3), EC 2.4.1.-
   glucosyl-galactosyl-glucosyl-inner core oligosaccharide lipid A + UDPglucose => glucosyl-glucosyl-galactosyl-glucosyl-inner core oligosaccharide lipid A + H+ + UDP  (cytosol)

18. heptosyltransferase IV (LPS core synthesis) (HEPT4), EC 2.4.1.56
   ADP-L-glycero-D-manno-heptose + glucosyl-glucosyl-galactosyl-glucosyl-inner core oligosaccharide lipid A => ADP + core oligosaccharide lipid A + H+  (cytosol)

19. 3-deoxy-D-manno-octulosonic acid transferase (MOAT), EC 2.4.99.12
   CMP-3-deoxy-D-manno-octulosonate + 2,3,23-Tetrakis(beta-hydroxymyristoyl)-D-glucosaminyl-1,6-beta-D-glucosamine 1,4-bisphosphate => CMP + H+ + KDO-lipid IV(A)  (cytosol)
   Genes: ERR2221286.contigs.RAST.CDS.3327

20. sedoheptulose 7-phosphate isomerase (reversible) (S7PIr), EC 5.3.1.-
   Sedoheptulose 7-phosphate <=> D-Glycero-D-manno-heptose 7-phosphate  (cytosol)

21. D-glycero-D-manno-heptose 7-phosphate kinase (GMHEPK), EC 2.7.1.167, 2.7.7.70
   ATP + D-Glycero-D-manno-heptose 7-phosphate => ADP + D-Glycero-D-manno-heptose 1,7-bisphosphate + H+  (cytosol)

22. D-glycero-D-manno-heptose 1,7-bisphosphate phosphatase (GMHEPPA), EC 3.1.3.82, 3.1.3.83
   D-Glycero-D-manno-heptose 1,7-bisphosphate + H2O => D-Glycero-D-manno-heptose 1-phosphate + phosphate  (cytosol)

23. D-glycero-D-manno-hepose 1-phosphate adenyltransferase (GMHEPAT), EC 2.7.1.167, 2.7.7.70
   ATP + D-Glycero-D-manno-heptose 1-phosphate + H+ => ADP-D-glycero-D-manno-heptose + Diphosphate  (cytosol)

24. ADP-D-glycero-D-manno-heptose epimerase (AGMHE), EC 5.1.3.20
   ADP-D-glycero-D-manno-heptose => ADP-L-glycero-D-manno-heptose  (cytosol)

25. dTDP-4-dehydrorhamnose reductase, reversible (TDPDRRr), EC 1.1.1.133
   dTDP-4-dehydro-6-deoxy-L-mannose(2-) + H+ + NADPH <=> dTDP-L-rhamnose + NADP+  (cytosol)
   Genes: ERR2221286.contigs.RAST.CDS.2676

26. UDP-3-O-acetylglucosamine deacetylase (UHGADA), EC 3.5.1.108
   H2O + UDP-3-O-(3-hydroxytetradecanoyl)-N-acetylglucosamine => Acetate + UDP-3-O-(3-hydroxytetradecanoyl)-D-glucosamine  (cytosol)

27. UDP-3-O-(3-hydroxymyristoyl)glucosamine acyltransferase (U23GAAT), EC 2.3.1.191
   (R)-3-Hydroxytetradecanoyl-[acyl-carrier protein] + UDP-3-O-(3-hydroxytetradecanoyl)-D-glucosamine => acyl carrier protein + H+ + UDP-2,3-bis(3-hydroxytetradecanoyl)glucosamine  (cytosol)
   Genes: ERR2221286.contigs.RAST.CDS.2879

28. Lipid A disaccaride synthase (LPADSS), EC 2.4.1.182
   2,3-Bis(3-hydroxytetradecanoyl)-beta-D-glucosaminyl 1-phosphate + UDP-2,3-bis(3-hydroxytetradecanoyl)glucosamine => H+ + Lipid A Disaccharide + UDP  (cytosol)
   Genes: ERR2221286.contigs.RAST.CDS.1858

29. Tetraacyldisaccharide 4kinase (TDSK), EC 2.7.1.130
   ATP + Lipid A Disaccharide => ADP + H+ + 2,3,23-Tetrakis(beta-hydroxymyristoyl)-D-glucosaminyl-1,6-beta-D-glucosamine 1,4-bisphosphate  (cytosol)
   Genes: ERR2221286.contigs.RAST.CDS.1114

30. UDP-sugar hydrolase (USHD), EC 3.6.1.45
   H2O + UDP-2,3-bis(3-hydroxytetradecanoyl)glucosamine => 2 H+ + 2,3-Bis(3-hydroxytetradecanoyl)-beta-D-glucosaminyl 1-phosphate + UMP  (cytosol)
   Genes: ERR2221286.contigs.RAST.CDS.475